One subsystem of Path2Models BMID000000142467, a genome-scale metabolic model of Oryza sativa subsp. japonica: 24 reactions and 52 genes.
The model assigns no subsystems; reactions are grouped by the KEGG pathway of their KEGG reaction, so a group may be only a fragment of its pathway. Arrows are two-way because the pipeline did not curate directions.

- (6S)-5,6,7,8-tetrahydrofolate + N-formylmethionyl-tRNA(fMet) ⇌ 10-formyltetrahydrofolate(2-) + Met-tRNA(Met) in the intracellular. 10-Formyltetrahydrofolate:L-methionyl-tRNA N-formyltransferase (EC 2.1.2.9), encoded by Os01t0687500_01.
- H(+) + diphosphate(3-) + AMP + Met-tRNA(Met) ⇌ ATP + L-methionine zwitterion + tRNA(Met) in the intracellular. L-Methionine:tRNAMet ligase (AMP-forming) (EC 6.1.1.10), encoded by Os03t0209600_01 or Os10t0400100_01.
- H(+) + ATP + L-cysteine zwitterion + tRNA(Cys) ⇌ diphosphate(3-) + AMP + L-cysteinyl-tRNA(Cys) in the intracellular. L-Cysteine:tRNA(Cys) ligase (AMP-forming) (EC 6.1.1.16), encoded by Os09t0556500_01 or Os10t0463100_00.
- ATP + L-glutamate + tRNA(Glu) ⇌ diphosphate(3-) + AMP + L-glutamyl-tRNA(Glu) in the intracellular. L-glutamate:tRNA(Glu) ligase (AMP-forming) (EC 6.1.1.17, 6.1.1.24), encoded by Os01t0271200_01 or Os02t0121000_01 or Os10t0369000_01.
- H2O + ATP + L-glutamine zwitterion + L-glutamyl-tRNA(Glu) ⇌ 2 H(+) + ADP + L-glutamate + Gln-tRNA(Gln) + phosphate in the intracellular. Glu-tRNA(Gln):L-glutamine amido-ligase(ADP-forming) (EC 6.3.5.7), encoded by Os03t0651000_01 or Os04t0643200_00 or Os11t0544800_01.
- H(+) + diphosphate(3-) + AMP + Gln-tRNA(Gln) ⇌ ATP + L-glutamine zwitterion + tRNA(Gln) in the intracellular. L-Glutamine:tRNA(Gln) ligase (AMP-forming) (EC 6.1.1.18), encoded by Os01t0185200_03 or Os05t0182800_01.
- H2O + ATP + L-glutamine zwitterion + L-aspartyl-tRNA(Asn) ⇌ 2 H(+) + ADP + L-glutamate + Asn-tRNA(Asn) + phosphate in the intracellular. Asp-tRNA(Asn):L-glutamine amido-ligase (ADP-forming) (EC 6.3.5.6), encoded by Os03t0651000_01 or Os04t0643200_00 or Os11t0544800_01.
- H(+) + diphosphate(3-) + AMP + Asn-tRNA(Asn) ⇌ L-asparagine zwitterion + ATP + tRNA(Asn) in the intracellular. L-Asparagine:tRNA(Asn) ligase (AMP-forming) (EC 6.1.1.22), encoded by Os01t0372700_01 or Os12t0414500_01.
- H(+) + diphosphate(3-) + AMP + L-isoleucyl-tRNA(Ile) ⇌ L-isoleucine zwitterion + ATP + tRNA(Ile) in the intracellular. L-Isoleucine:tRNA(Ile) ligase (AMP-forming) (EC 6.1.1.5), encoded by Os02t0778200_01 or Os06t0645400_01.
- H(+) + diphosphate(3-) + AMP + L-histidyl-tRNA(His) ⇌ L-histidine zwitterion + ATP + tRNA(His) in the intracellular. L-Histidine:tRNA(His) ligase (AMP-forming) (EC 6.1.1.21), encoded by Os02t0754700_01 or Os05t0150900_02.
- H(+) + diphosphate(3-) + AMP + L-phenylalanyl-tRNA(Phe) ⇌ ATP + tRNA(Phe) + L-phenylalanine in the intracellular. L-Phenylalanine:tRNA(Ala) ligase (AMP-forming) (EC 6.1.1.20), encoded by Os05t0558900_01 or Os10t0400800_01 or Os12t0533700_01.
- 2 H(+) + diphosphate(3-) + AMP + Arg-tRNA(Arg) ⇌ ATP + L-argininium(1+) + tRNA(Arg) in the intracellular. L-Arginine:tRNA(Arg) ligase (AMP-forming) (EC 6.1.1.19), encoded by Os01t0158500_01 or Os05t0163000_01.
- H(+) + diphosphate(3-) + AMP + glycyl-tRNA(Gly) ⇌ glycine + ATP + tRNA(Gly) in the intracellular. glycine:tRNA(Gly) ligase (AMP-forming) (EC 6.1.1.14), encoded by Os04t0398300_01 or Os06t0103600_01 or Os08t0538000_01.
- ATP + L-aspartate(1-) + tRNA(Asp) ⇌ diphosphate(3-) + AMP + L-aspartyl-tRNA(Asn) in the intracellular. L-Aspartate:tRNA(Asp) ligase (AMP-forming) (EC 6.1.1.12, 6.1.1.23), encoded by Os01t0153400_01 or Os02t0686400_01.
- H(+) + diphosphate(3-) + AMP + L-seryl-tRNA(Ser) ⇌ ATP + L-serine + tRNA(Ser) in the intracellular. L-Serine:tRNA(Ser) ligase (AMP-forming) (EC 6.1.1.11), encoded by Os01t0559100_01 or Os03t0198400_01 or Os11t0610900_01.
- H(+) + ATP + L-serine + tRNA(Sec) ⇌ diphosphate(3-) + AMP + L-seryl-tRNA(Sec) in the intracellular. L-serine:tRNASec ligase (AMP-forming) (EC 6.1.1.11), encoded by Os01t0559100_01 or Os03t0198400_01 or Os11t0610900_01.
- H(+) + diphosphate(3-) + AMP + L-valyl-tRNA(Val) ⇌ L-valine zwitterion + ATP + tRNA(Val) in the intracellular. L-Valine:tRNAVal ligase (AMP-forming) (EC 6.1.1.9), encoded by Os03t0335600_01 or Os03t0694900_01 or Os07t0163500_01 or Os10t0506200_00.
- H(+) + diphosphate(3-) + AMP + Ala-tRNA(Ala) ⇌ ATP + L-alanine zwitterion + tRNA(Ala) in the intracellular. L-Alanine:tRNA(Ala) ligase (AMP-forming) (EC 6.1.1.7), encoded by Os10t0182000_01.
- H(+) + ATP + L-lysinium(1+) + MNXM95609 ⇌ diphosphate(3-) + AMP + L-lysyl-tRNA(Lys) in the intracellular. L-Lysine:tRNALys ligase (AMP-forming) (EC 6.1.1.6), encoded by Os02t0623500_01 or Os03t0586800_02.
- H(+) + diphosphate(3-) + AMP + Leu-tRNA(Leu) ⇌ L-leucine zwitterion + ATP + tRNA(Leu) in the intracellular. L-Leucine:tRNA(Leu) ligase (AMP-forming) (EC 6.1.1.4), encoded by Os01t0120300_00 or Os05t0241100_01 or Os09t0378300_01 or Os09t0503400_01.
- H(+) + diphosphate(3-) + AMP + L-threonyl-tRNA(Thr) ⇌ L-threonine zwitterion + ATP + tRNA(Thr) in the intracellular. L-Threonine:tRNA(Thr) ligase (AMP-forming) (EC 6.1.1.3), encoded by Os02t0538000_01 or Os08t0295300_01.
- H(+) + diphosphate(3-) + AMP + L-tryptophyl-tRNA(Trp) ⇌ ATP + tRNA(Trp) + L-tryptophan zwitterion in the intracellular. L-Tryptophan -tRNA(Trp) ligase (AMP-forming) (EC 6.1.1.2), encoded by Os01t0743400_02 or Os12t0540900_01.
- H(+) + diphosphate(3-) + AMP + L-tyrosyl-tRNA(Tyr) ⇌ ATP + L-tyrosine zwitterion + tRNA(Tyr) in the intracellular. L-Tyrosine:tRNA(Tyr) ligase (AMP-forming) (EC 6.1.1.1), encoded by Os01t0500900_01 or Os08t0150800_01 or Os08t0191800_00.
- H(+) + diphosphate(3-) + AMP + L-prolyl-tRNA(Pro) ⇌ L-proline + ATP + tRNA(Pro) in the intracellular. L-proline:tRNA(Pro) ligase (AMP-forming) (EC 6.1.1.15), encoded by Os07t0165000_01 or Os12t0443700_01.

Subsystem: Aminoacyl-tRNA biosynthesis